MapMan bin: Protein biosynthesis > ribosome biogenesis > large ribosomal subunit (LSU) > LSU proteome > component RPL17
Species: Acer truncatum
Database: MapMan bin assignment (PLAZA 5.0)
Identifier: 17.1.2.1.17
Parent bin: Protein biosynthesis > ribosome biogenesis > large ribosomal subunit (LSU) > LSU proteome

Genes assigned to this bin (2):
- Atru.chr13.545
- Atru.chr9.1069
